One subsystem of Alloclostridium_intestinigallinarum_corn_gapFilled_adapted (ParkinsonLab/Chicken_microbiome), a genome-scale metabolic model of Candidatus Alloclostridium intestinigallinarum: 5 reactions and 1 gene.

1. GTP 7,8-8,9-dihydrolase, EC 3.5.4.16
   H2O + GTP -> 2 H+ + Formate + 7,8-Dihydroneopterin 3'-triphosphate  (cytosol)
   Genes: k141_336_791_1315

2. formamidopyrimidine nucleoside triphosphate amidohydrolase, EC 3.5.4.16
   H2O + Formamidopyrimidine nucleoside triphosphate <-> H+ + Formate + 2,5-Diaminopyrimidine nucleoside triphosphate  (cytosol)
   Genes: k141_336_791_1315

3. 2,5-Diaminopyrimidine nucleoside triphosphate mutase, EC 3.5.4.16
   2,5-Diaminopyrimidine nucleoside triphosphate <-> 2,5-Diamino-6-(5'-triphosphoryl-3',4'-trihydroxy-2'-oxopentyl)- amino-4-oxopyrimidine  (cytosol)
   Genes: k141_336_791_1315

4. 2-Amino-4-hydroxy-6-(erythro-1,2,3-trihydroxypropyl) dihydropteridine triphosphate hydrolase, EC 3.5.4.16
   2,5-Diamino-6-(5'-triphosphoryl-3',4'-trihydroxy-2'-oxopentyl)- amino-4-oxopyrimidine -> H2O + 7,8-Dihydroneopterin 3'-triphosphate  (cytosol)
   Genes: k141_336_791_1315

5. GTP 8,9-hydrolase, EC 3.5.4.16
   H2O + GTP -> H+ + Formamidopyrimidine nucleoside triphosphate  (cytosol)
   Genes: k141_336_791_1315

Subsystem: threo-tetrahydrobiopterin biosynthesis